A KEGG organism pathway
Organism: Selenomonas timonae (Prokaryotes > Bacteria > other Bacillota > Selenomonas)
Derived from the reference map by orthology, which does not show that the pathway is active here.
Only part of this genome's gene assignments is listed here.

[Reaction sequence 1 (genes listed for only part of it)]
(1) Pyruvate => (R)-2-Methylmalate. Reaction R07399.
(2) (R)-2-Methylmalate <=> 2-Methylmaleate. (R)-2-Methylmalate <=> 2-Methylmaleate + H2O (R03896, EC 4.2.1.35). Catalysed by 3-isopropylmalate/(R)-2-methylmalate dehydratase large subunit: leuC (H1B31_04725); 3-isopropylmalate/(R)-2-methylmalate dehydratase small subunit: H1B31_04730.
(3) 2-Methylmaleate <=> D-erythro-3-Methylmalate. 2-Methylmaleate + H2O <=> D-erythro-3-Methylmalate (R03898, EC 4.2.1.35). Catalysed by 3-isopropylmalate/(R)-2-methylmalate dehydratase large subunit: leuC; 3-isopropylmalate/(R)-2-methylmalate dehydratase small subunit: H1B31_04730.
(4) D-erythro-3-Methylmalate <=> 2-Oxobutanoate. 2-Oxobutanoate + CO2 + NADH + H+ <=> D-erythro-3-Methylmalate + NAD+ (R00994, EC 1.1.1.85). Catalysed by 3-isopropylmalate dehydrogenase: leuB (H1B31_04735).

[Further reactions]
  Pyruvate => (S)-2-Acetolactate. (S)-2-Acetolactate + CO2 <=> 2 Pyruvate (R00226, EC 2.2.1.6). Catalysed by acetolactate synthase I/II/III large subunit: ilvB (H1B31_00870), ilvB (H1B31_05710); acetolactate synthase I/III small subunit: ilvN (H1B31_04715), ilvN (H1B31_05715).
  Itaconate <=> Itaconyl-CoA. ATP + Itaconate + CoA <=> ADP + Orthophosphate + Itaconyl-CoA (R02404, EC 6.2.1.5). Catalysed by succinyl-CoA synthetase alpha subunit: sucD (H1B31_01905); succinyl-CoA synthetase beta subunit: sucC (H1B31_01900).

The pathway described above: C5-Branched dibasic acid metabolism - Selenomonas timonae
KEGG pathway stim00660
Class: Metabolism > Carbohydrate metabolism
